# Glycine, serine and threonine metabolism - Helianthus annuus (common sunflower)
KEGG pathway han00260
Organism: Helianthus annuus (common sunflower) (Eukaryotes > Plants > Eudicots > Daisy family)
The steps and any description are KEGG's general ones. This genome's genes are matched to them by orthology.
Class: Metabolism > Amino acid metabolism

[Threonine biosynthesis, aspartate => homoserine => threonine (module M00018, complete in this genome)]
1) L-Aspartate => 4-Phospho-L-aspartate. ATP + L-Aspartate <=> ADP + 4-Phospho-L-aspartate (R00480, EC 2.7.2.4). Catalysed by aspartate kinase: 110868570, 110926416; bifunctional aspartokinase / homoserine dehydrogenase 1: 110879567, 110924030.
2) 4-Phospho-L-aspartate => L-Aspartate 4-semialdehyde. L-Aspartate 4-semialdehyde + Orthophosphate + NADP+ <=> 4-Phospho-L-aspartate + NADPH + H+ (R02291, EC 1.2.1.11). Catalysed by aspartate-semialdehyde dehydrogenase: 110894530.
3) L-Aspartate 4-semialdehyde <=> L-Homoserine. L-Homoserine + NAD+ <=> L-Aspartate 4-semialdehyde + NADH + H+ (R01773, EC 1.1.1.3). Catalysed by bifunctional aspartokinase / homoserine dehydrogenase 1: 110879567, 110924030. Alternatively: L-Homoserine + NADP+ <=> L-Aspartate 4-semialdehyde + NADPH + H+ (R01775, EC 1.1.1.3). Catalysed by bifunctional aspartokinase / homoserine dehydrogenase 1: 110879567, 110924030.
4) L-Homoserine => O-Phospho-L-homoserine. ATP + L-Homoserine <=> ADP + O-Phospho-L-homoserine (R01771, EC 2.7.1.39). Catalysed by homoserine kinase: 110881066, 110915791.
5) O-Phospho-L-homoserine => L-Threonine. O-Phospho-L-homoserine + H2O <=> L-Threonine + Orthophosphate (R01466, EC 4.2.3.1). Catalysed by threonine synthase: 110893661, 110893712, 110894122, 110908672, 110913829, 118479258.

[Serine biosynthesis, glycerate-3P => serine (module M00020, complete in this genome)]
1) 3-Phospho-D-glycerate <=> 3-Phosphonooxypyruvate. 3-Phospho-D-glycerate + NAD+ <=> 3-Phosphonooxypyruvate + NADH + H+ (R01513, EC 1.1.1.95). Catalysed by D-3-phosphoglycerate dehydrogenase / 2-oxoglutarate reductase: 110885627, 110915392, 110935433.
2) 3-Phosphonooxypyruvate <=> O-Phospho-L-serine. O-Phospho-L-serine + 2-Oxoglutarate <=> 3-Phosphonooxypyruvate + L-Glutamate (R04173, EC 2.6.1.52). Catalysed by phosphoserine aminotransferase: 110872406, 110876136, 110897548.
3) O-Phospho-L-serine => L-Serine. O-Phospho-L-serine + H2O <=> L-Serine + Orthophosphate (R00582, EC 3.1.3.3). Catalysed by phosphoserine phosphatase: 110879646.

[Betaine biosynthesis, choline => betaine (module M00555, complete in this genome)]
1) Choline => Betaine aldehyde. Choline + Oxygen + 2 Reduced ferredoxin + 2 H+ <=> Betaine aldehyde + 2 H2O + 2 Oxidized ferredoxin (R07409, EC 1.14.15.7). Catalysed by choline monooxygenase: 110865691, 110865695.
2) Betaine aldehyde => Betaine. Betaine aldehyde + NAD+ + H2O <=> Betaine + NADH + 2 H+ (R02565, EC 1.2.1.8). Catalysed by betaine-aldehyde dehydrogenase: 110879770, 110941751; aldehyde dehydrogenase family 7 member A1: 110886479. Alternatively: Betaine aldehyde + NADP+ + H2O <=> Betaine + NADPH + 2 H+ (R02566, EC 1.2.1.8). Catalysed by betaine-aldehyde dehydrogenase: 110879770, 110941751; aldehyde dehydrogenase family 7 member A1: 110886479.

[Glycine cleavage system (module M00621, complete in this genome)]
1) Glycine + Lipoylprotein <=> [Protein]-S8-aminomethyldihydrolipoyllysine + CO2 (R03425, EC 1.4.4.2). Catalysed by glycine cleavage system P protein (glycine dehydrogenase): 110865084, 110899175.
2) [Protein]-S8-aminomethyldihydrolipoyllysine + Tetrahydrofolate <=> Dihydrolipoylprotein + 5,10-Methylenetetrahydrofolate + Ammonia (R04125, EC 2.1.2.10). Catalysed by glycine cleavage system T protein (aminomethyltransferase): 110910763.
3) Dihydrolipoylprotein => Lipoylprotein. Dihydrolipoylprotein + NAD+ <=> Lipoylprotein + NADH + H+ (R03815, EC 1.8.1.4). Catalysed by dihydrolipoyl dehydrogenase: 110878054, 110885468, 110891536, 110897535, 110917185, 110941156.
4) From the substrate of step 2: Glycine + Tetrahydrofolate => Ammonia + 5,10-Methylenetetrahydrofolate. Glycine + Tetrahydrofolate + NAD+ <=> 5,10-Methylenetetrahydrofolate + Ammonia + CO2 + NADH + H+ (R01221, EC 1.4.1.27). Catalysed by glycine cleavage system P protein (glycine dehydrogenase): 110865084, 110899175; dihydrolipoyl dehydrogenase: 110878054, 110885468, 110891536, 110897535, 110917185, 110941156; glycine cleavage system T protein (aminomethyltransferase): 110910763; glycine cleavage system H protein: 110864527, 110903792, 110909943, 118489071.

[Betaine degradation, bacteria, betaine => pyruvate (module M00975, partly present)]
1) Betaine => N,N-Dimethylglycine. Reaction R13016. No gene is listed for this step.
2) N,N-Dimethylglycine => Sarcosine. Reaction R01564 or R01565 or R13028. No gene is listed for this step.
3) Sarcosine => Glycine. Sarcosine + H2O + Oxygen <=> Glycine + Formaldehyde + Hydrogen peroxide (R00610, EC 1.5.3.1). Catalysed by sarcosine oxidase / L-pipecolate oxidase: 110884149, 110910241.
4) Glycine <=> L-Serine. 5,10-Methylenetetrahydrofolate + Glycine + H2O <=> Tetrahydrofolate + L-Serine (R00945, EC 2.1.2.1). Catalysed by glycine hydroxymethyltransferase: 110865676, 110885367, 110889370, 110908608, 110911268, 110912122, 110917449, 110920625, 110942447.
5) L-Serine => Pyruvate. L-Serine <=> Pyruvate + Ammonia (R00220, EC 4.3.1.19). Catalysed by threonine dehydratase: 110882067, 110891316, 110898348, 110924681.

[Further reactions]
* L-Threonine <=> Glycine. L-Threonine <=> Glycine + Acetaldehyde (R00751, EC 4.1.2.48). Catalysed by threonine aldolase: 110868299, 110904523.
* Aminoacetone => Methylglyoxal. Aminoacetone + H2O + Oxygen <=> Methylglyoxal + Ammonia + Hydrogen peroxide (R02529, EC 1.4.3.21). Catalysed by primary-amine oxidase: 110891141, 110899648, 110899649, 110899651, 110918248, 110921520, 110940697.
* Glycine <=> Glyoxylate. Glycine + 2-Oxoglutarate <=> Glyoxylate + L-Glutamate (R00372, EC 2.6.1.4, 2.6.1.44). Catalysed by alanine-glyoxylate transaminase / (R)-3-amino-2-methylpropionate-pyruvate transaminase: 110884572, 110903697, 110910958, 110918713; alanine-glyoxylate transaminase / serine-glyoxylate transaminase / serine-pyruvate transaminase: 110895839; glutamate--glyoxylate aminotransferase: 110871636.
* Glycine <=> L-Allothreonine. L-Allothreonine <=> Glycine + Acetaldehyde (R06171, EC 4.1.2.48). Catalysed by threonine aldolase: 110868299, 110904523.
* L-Threonine => 2-Oxobutanoate. L-Threonine <=> 2-Oxobutanoate + Ammonia (R00996, EC 4.3.1.19). Catalysed by threonine dehydratase: 110882067, 110891316, 110898348, 110924681.
* L-Serine <=> Hydroxypyruvate. L-Serine + Pyruvate <=> Hydroxypyruvate + L-Alanine (R00585, EC 2.6.1.51). Catalysed by alanine-glyoxylate transaminase / serine-glyoxylate transaminase / serine-pyruvate transaminase: 110895839.
* L-Serine <=> Glycine. L-Serine + Glyoxylate <=> Hydroxypyruvate + Glycine (R00588, EC 2.6.1.45). Catalysed by alanine-glyoxylate transaminase / serine-glyoxylate transaminase / serine-pyruvate transaminase: 110895839.
* L-Serine <=> D-Serine (R00589, EC 5.1.1.18). Catalysed by serine racemase: 110864402, 110910645, 110910646, 110910672, 110913297, 110914774.
* L-Serine => L-Tryptophan. L-Serine + Indoleglycerol phosphate <=> L-Tryptophan + D-Glyceraldehyde 3-phosphate + H2O (R02722, EC 4.2.1.20). Catalysed by tryptophan synthase alpha chain: 110865338; tryptophan synthase beta chain: 110929763, 110939663; tryptophan synthase beta chain: 110903857.
* D-Glycerate <=> Hydroxypyruvate. D-Glycerate + NAD+ <=> Hydroxypyruvate + NADH + H+ (R01388, EC 1.1.1.29, 1.1.1.81). Catalysed by glycerate dehydrogenase: 110921272; glyoxylate/hydroxypyruvate reductase: 110864719, 110894224, 110920899, 110937701.
* D-Glycerate <=> Hydroxypyruvate. D-Glycerate + NADP+ <=> Hydroxypyruvate + NADPH + H+ (R01392, EC 1.1.1.79, 1.1.1.81). Catalysed by glyoxylate/hydroxypyruvate reductase: 110864719, 110894224, 110920899, 110937701.
* D-Glycerate => 3-Phospho-D-glycerate. ATP + D-Glycerate <=> ADP + 3-Phospho-D-glycerate (R01514, EC 2.7.1.31). Catalysed by D-glycerate 3-kinase: 110909568, 110935609.
* 2-Phospho-D-glycerate <=> 3-Phospho-D-glycerate (R01518, EC 5.4.2.11, 5.4.2.12). Catalysed by 2,3-bisphosphoglycerate-dependent phosphoglycerate mutase: 110873145, 110936919, 110942312; 2,3-bisphosphoglycerate-independent phosphoglycerate mutase: 110884435, 110889698, 110909989, 110941794; 2,3-bisphosphoglycerate-dependent phosphoglycerate mutase: 110912470, 110912471.

[Modules complete in this genome]
* Serine biosynthesis, glycerate-3P => serine (M00020)
* Threonine biosynthesis, aspartate => homoserine => threonine (M00018)
* Betaine biosynthesis, choline => betaine (M00555)
* Glycine cleavage system (M00621)
